N(7)-methylguanine-tRNA biosynthesis in Sneathiella litorea

Class: tRNA modification. Proteins placed by automatic annotation (unreviewed entries).

Member: tRNA (guanine(46)-N(7))-methyltransferase (EC 2.1.1.33). Genes: trmB (GQE98_02990, A0A6L8W527)
  guanosine(46) in tRNA + S-adenosyl-L-methionine = N(7)-methylguanosine(46) in tRNA + S-adenosyl-L-homocysteine [RHEA:42708]
